Vitamin B6 metabolism in Caldicellulosiruptor obsidiansis (strain ATCC BAA-2073 / strain OB47)
Subsystem of Path2Models BMID000000142014, a genome-scale metabolic model of Caldicellulosiruptor obsidiansis (strain ATCC BAA-2073 / strain OB47). It holds 3 reactions and 4 genes.
The model assigns no subsystems; reactions are grouped by the KEGG pathway of their KEGG reaction, so a group may be only a fragment of its pathway. Arrows are two-way because the pipeline did not curate directions.

1. Pyridoxal 5-phosphate synthase, EC 4.3.3.6
   H(+) + pyridoxal 5'-phosphate + 3 H2O + L-glutamate + phosphate <-> D-ribulose 5-phosphate(2-) + L-glutamine zwitterion + D-glyceraldehyde 3-phosphate  (intracellular)
   Genes: COB47_1716 or COB47_1717

2. O-Phospho-4-hydroxy-L-threonine phospho-lyase (adding water), EC 4.2.3.1
   H2O + 4-(phosphonooxy)-L-threonine <-> 4-hydroxy-L-threonine + phosphate  (intracellular)
   Genes: COB47_0611

3. Pyridoxal:NAD+ 4-oxidoreductase, EC 1.1.1.107
   H(+) + NADH(2-) + 4-pyridoxolactone <-> pyridoxal + NAD(+)  (intracellular)
   Genes: MetaCyc_GH1S_1413_MONOMER

Genes: COB47_1716, COB47_1717, COB47_0611, MetaCyc_GH1S_1413_MONOMER